# Cell cycle organisation > mitosis and meiosis > sister chromatid separation > spindle assembly checkpoint machinery > mitotic checkpoint kinase (BUB1)

Organism: Lactuca sativa
Source: MapMan bin assignment (PLAZA 5.0)

Genes assigned to this bin (1):
- Lsat_1_v5_gn_4_66841

Identifier: 13.3.4.5.1
Parent bin: Cell cycle organisation > mitosis and meiosis > sister chromatid separation > spindle assembly checkpoint machinery
